Organism: Sediminibacillus halophilus. Proteins placed by automatic annotation (unreviewed entries).

Sub-pathway: L-leucine from 3-methyl-2-oxobutanoate
Step 1 of 4: 2-isopropylmalate synthase (EC 2.3.3.13). Genes: leuA (SAMN05216244_0832, A0A1G9N3L1)
  3-methyl-2-oxobutanoate + acetyl-CoA + H2O = (2S)-2-isopropylmalate + CoA + H(+) [RHEA:21524]
Step 2 of 4: 3-isopropylmalate dehydratase (EC 4.2.1.33). Genes: leuC (SAMN05216244_0834, A0A1G9N3C1), leuD (SAMN05216244_0835, A0A1G9N4L4)
  (2R,3S)-3-isopropylmalate = (2S)-2-isopropylmalate [RHEA:32287]
Step 3 of 4: 3-isopropylmalate dehydrogenase (EC 1.1.1.85). Genes: leuB (SAMN05216244_0833, A0A1G9N3Z5)
  (2R,3S)-3-isopropylmalate + NAD(+) = 4-methyl-2-oxopentanoate + CO2 + NADH [RHEA:32271]
Step 4 of 4: branched-chain-amino-acid transaminase (EC 2.6.1.42). Genes: SAMN05216244_0449 (A0A1G9M744), ilvE (SAMN05216244_0828, A0A1G9N2W1)
  L-valine + 2-oxoglutarate = 3-methyl-2-oxobutanoate + L-glutamate [RHEA:24813]
  L-leucine + 2-oxoglutarate = 4-methyl-2-oxopentanoate + L-glutamate [RHEA:18321]
  L-isoleucine + 2-oxoglutarate = (S)-3-methyl-2-oxopentanoate + L-glutamate [RHEA:24801]

Pathway: L-leucine biosynthesis (amino-acid biosynthesis) in Sediminibacillus halophilus.
